Target: RAN
Organism: Homo sapiens
Evidence: text mining, prediction, high-throughput screens or automatic expansion of pathway diagrams; not curated as such by hand
Identifier: P62826
Protein name: GTP-binding nuclear protein Ran

Text-mined or predicted regulation:
1. Transcription factors without a cited paper, each regulates transcription of RAN: ATF2, E2F1, SMAD5, ZBED1, ZFX [ReMap, DoRothEA confidence D]; CEBPA, CTCF, EGR1, ETS1, FOXA1, MITF, ZNF263 [PAZAR, DoRothEA confidence D]; E2F4 [ARACNe-GTEx, PAZAR, DoRothEA confidence D]; E2F6, SPI1 [ENCODE-proximal]